# Phytohormone action > jasmonic acid > perception and signal transduction

Organism: Salvia bowleyana
Source: MapMan bin assignment (PLAZA 5.0)

Phytohormone action > jasmonic acid > perception and signal transduction > receptor complex (4):
- SalBow6G3067
- SalBow6G5825
- SalBow6G5954
- SalBow6G6630

Identifier: 11.7.2
Parent bin: Phytohormone action > jasmonic acid
Child terms with annotated genes: Phytohormone action > jasmonic acid > perception and signal transduction > receptor complex (4)
